Sterol Biosynthesis in Facklamia miroungae ATCC BAA 466
Subsystem of EMBL GEMs Facklamia miroungae ATCC BAA 466, a genome-scale metabolic model of Facklamia miroungae ATCC BAA 466. It holds 6 reactions and 3 genes.
The model file names no subsystems; reactions are grouped by the subsystem or pathway that their identifiers have in BiGG, VMH, KEGG or MetaCyc, so a group may be only a fragment of its pathway.

- ATP + R Mevalonate → ADP + H+ + R 5 Phosphomevalonate in the cytosol. Mevalonate kinase  atp (EC 2.7.1.36), encoded by WP_090289444.1.
- ATP + R 5 Phosphomevalonate → ADP + R 5 Diphosphomevalonate in the cytosol. Phosphomevalonate kinase (EC 2.7.4.2), encoded by WP_090289446.1.
- ATP + R 5 Diphosphomevalonate → ADP + CO2 + Isopentenyl diphosphate + Phosphate in the cytosol. Diphosphomevalonate decarboxylase (EC 4.1.1.33), encoded by WP_090289445.1.
- CTP + R Mevalonate → CDP + H+ + R 5 Phosphomevalonate in the cytosol. Mevalonate kinase  ctp (EC 2.7.1.36), encoded by WP_090289444.1.
- GTP + R Mevalonate → GDP + H+ + R 5 Phosphomevalonate in the cytosol. Mevalonate kinase  gtp (EC 2.7.1.36), encoded by WP_090289444.1.
- UTP + R Mevalonate → H+ + UDP + R 5 Phosphomevalonate in the cytosol. Mevalonate kinase  utp (EC 2.7.1.36), encoded by WP_090289444.1.